Thymidylate biosynthesis in Gemmatimonadaceae bacterium strain 138

Genome GCA_030623315.1 (Other_Bacteria); 4 of 7 orthologous groups present.

- Dcd, dCTP deaminase (COG0717; EC 3.5.4.13): Strain138_001511 (WKW12229.1, 183 aa)
- Dut, dUTP pyrophosphatase (dUTPase) (COG0756; EC 3.6.1.23): Strain138_001925 (WKW12628.1, 166 aa)
- ThyX, Thymidylate synthase, FAD-dependent (COG1351; EC 2.1.1.148): Strain138_000236 (WKW11002.1, 251 aa)
- Tmk, Thymidylate kinase (COG0125; EC 2.7.4.9): Strain138_001013 (WKW11750.1, 222 aa)
Not found in this genome: NrdD (COG1328), Dut2 (COG4508), ThyA (COG0207)
